Two-component system - Tenacibaculum singaporense
KEGG pathway tsig02020
Organism: Tenacibaculum singaporense (Prokaryotes > Bacteria > Bacteroidota > Tenacibaculum)
Genes are placed on KEGG's reference pathway by orthology. The organism may not use every step.
Class: Environmental Information Processing > Signal transduction

[Interactions and regulation (reference wiring, genes placed by orthology)]
Orthophosphate is linked to D6T69_02410 [phoR]/D6T69_12870 [phoR] (relation type not given).
D6T69_02410 [phoR]/D6T69_12870 [phoR] activates D6T69_02415 [phoB1]/D6T69_06175 [phoB1] by phosphorylation.
D6T69_02415 [phoB1]/D6T69_06175 [phoB1] induces expression of D6T69_00215 [phoD]/D6T69_13360 [phoD].

[Genes]
D6T69_02410: sensor histidine kinase [K07636; EC 2.7.13.3]
D6T69_12870: sensor histidine kinase [K07636; EC 2.7.13.3]
D6T69_02415: DNA-binding response regulator [K07658]
D6T69_06175: response regulator [K07658]
D6T69_00215: alkaline phosphatase [K01113; EC 3.1.3.1]
D6T69_13360: alkaline phosphatase family protein [K01113; EC 3.1.3.1]
D6T69_14560: efflux RND transporter periplasmic adaptor subunit [K07798]
D6T69_14575: cation transporter [K07787]
D6T69_02060: heme A synthase [K02259; EC 1.17.99.9]
dnaA (D6T69_12080): chromosomal replication initiator protein DnaA [K02313]
D6T69_13165: peptidase M15 [K08641; EC 3.4.13.22]
D6T69_06330: DNA-binding response regulator [K07684]
D6T69_14265: glutamine synthetase type III [K01915; EC 6.3.1.2]
D6T69_14270: glutamine synthetase [K01915; EC 6.3.1.2]
D6T69_04860: sigma-54-dependent Fis family transcriptional regulator [K07713]
D6T69_15050: short-chain fatty acid transporter [K02106]
D6T69_06775: acetyl-CoA C-acyltransferase [K00626; EC 2.3.1.9]
rpoN (D6T69_00430): RNA polymerase sigma-54 factor [K03092]
D6T69_04080: glutaminase [K01425; EC 3.5.1.2]
ccoN (D6T69_06500): cytochrome-c oxidase, cbb3-type subunit I [K15862; EC 7.1.1.9]
D6T69_06505: CcoQ/FixQ family Cbb3-type cytochrome c oxidase assembly chaperone [K00407]
D6T69_06510: cytochrome C oxidase subunit III [K00406]
D6T69_05075: cytochrome ubiquinol oxidase subunit I [K00425; EC 7.1.1.7]
cydB (D6T69_05070): cytochrome d ubiquinol oxidase subunit II [K00426; EC 7.1.1.7]
D6T69_03765: TolC family protein [K12340]
D6T69_05805: polysaccharide export protein [K01991]
D6T69_12075: low molecular weight phosphotyrosine protein phosphatase [K25307; EC 3.1.3.48]
D6T69_05800: polysaccharide biosynthesis tyrosine autokinase [K16692; EC 2.7.10.3]
D6T69_05620: UDP-N-acetylglucosamine 2-epimerase (non-hydrolyzing) [K01791; EC 5.1.3.14]
D6T69_05625: UDP-N-acetyl-D-mannosamine dehydrogenase [K02472; EC 1.1.1.336]
